A KEGG organism pathway
Organism: Paenibacillus kyungheensis (Prokaryotes > Bacteria > Bacilli > Paenibacillus)
Projected from a reference pathway through KEGG orthologs, so not all of it need apply to this organism.

## Reactions
L-Methionine => S-Adenosyl-L-methionine. Orthophosphate + Diphosphate + S-Adenosyl-L-methionine <=> ATP + L-Methionine + H2O (R00177, EC 2.5.1.6). Catalysed by S-adenosylmethionine synthetase: metK (PQ456_19910).
cis-beta-D-Glucosyl-2-hydroxycinnamate => cis-2-Hydroxycinnamate. cis-beta-D-Glucosyl-2-hydroxycinnamate + H2O <=> cis-2-Hydroxycinnamate + D-Glucose (R04998, EC 3.2.1.21). Catalysed by beta-glucosidase: PQ456_20525, PQ456_00845, PQ456_05300, PQ456_10025, PQ456_15170.
3-Dehydroshikimate => 3,5-Dehydroshikimate. 3-Dehydroshikimate + NADP+ <=> 3,5-Dehydroshikimate + NADPH + H+ (R12885, EC 1.1.1.25). Catalysed by shikimate dehydrogenase: aroE (PQ456_15840).

## Compounds on the reference map, across all species
S-Adenosyl-L-methionine; Acetyl-CoA; Oxaloacetate; L-Aspartate; L-Methionine; Phosphoenolpyruvate; L-Tryptophan; L-Phenylalanine; L-Tyrosine; Malonyl-CoA; Anthranilate; Agmatine; p-Coumaroyl-CoA; Chorismate; Prephenate; Caffeoyl-CoA; Geranylgeranyl diphosphate; Feruloyl-CoA; trans-Cinnamate; trans,trans-Farnesyl diphosphate; Indole; Shikimate; Coniferyl alcohol; Squalene; Bergaptol; Xanthotoxol; (S)-2,3-Epoxysqualene; 1-O-Galloyl-beta-D-glucose; 3-(2-Hydroxyphenyl)propanoate; Gallate; Scopolin; Bergapten; Scopoletin; trans-2-Hydroxycinnamate; Xanthotoxin; Isopimpinellin; Dihydrocoumarin; 3-Dehydroshikimate; 5-Hydroxyxanthotoxin; Indoleglycerol phosphate; p-Coumaroylagmatine; Pentagalloylglucose; DIMBOA-glucoside; trans-beta-D-Glucosyl-2-hydroxycinnamate; Nicotianamine; (+)-Pinoresinol; cis-2-Hydroxycinnamate; cis-beta-D-Glucosyl-2-hydroxycinnamate; Coumarin; Zeaxanthin; Dronabinol; Cannabidiol; Gramine; Hordatine A; Hordatine B; Crocetin; Crocin; beta-Amyrin; Echinocystic acid; Ginsenoside Rg1; Quillaic acid; Angelicin; Esculetin; Fraxetin; Marmesin; Psoralen; Scoparone; Umbelliferone; Deoxypodophyllotoxin; Dihydroanhydropodorhizol; Lariciresinol; Matairesinol; Cannabidiolic acid; Podophyllotoxin; 3-Hydroxyindolin-2-one; Indolin-2-one; 2'-Deoxymugineic acid; 3''-Deamino-3''-oxonicotianamine; Mugineic acid; 3-Epihydroxymugineic acid; 3-Epihydroxy-2'-deoxymugineic acid; HBOA; DIBOA; DIBOA-glucoside; Picrocrocin; Safranal; Oleanolic acid; trans-Crocetin (beta-D-glucosyl) (beta-D-gentibiosyl) ester; TRIBOA-glucoside; Isoscopoletin; Osthenol; Demethylsuberosin; Secoisolariciresinol; Feruloylagmatine; (+)-Columbianetin; Crocetin dialdehyde; (3S)-3-Hydroxycyclocitral; Dammarenediol-II; beta-D-Glucosyl crocetin; Bis(beta-D-glucosyl) crocetin; beta-D-Gentiobiosyl crocetin; Cannabigerolate; 3,5,7-Trioxododecanoyl-CoA; 2,4-Dihydroxy-6-pentylbenzoate; (-)-Lariciresinol; (-)-Pinoresinol; (+)-Secoisolariciresinol; Ginsenoside Rb1; Protopanaxadiol; Protopanaxatriol; Ginsenoside Rd; Ginsenoside Rg3; Ginsenoside F2; Ginsenoside F1; beta-Citraurin; Bursehernin; (-)-5'-Demethylyatein; Pluviatolide; 6-Hydroxyferuloyl-CoA; 3-(Aminomethyl)indole; (1H-Indol-3-yl)-N-methylmethanamine; Delta9-Tetrahydrocannabinolate; Sideretin; 2,4-Dihydroxycinnamoyl-CoA; Ginsenoside C-K; (20S)-Ginsenoside Rh2; Ginsenoside Rh1; Bergamottin; Epoxybergamottin; 6',7'-Dihydroxybergamottin; 3,5-Dehydroshikimate; 5,8-Dihydroxypsoralen; 8-Hydroxybergapten; 6,7,8-Trihydroxycoumarin; Quillaic acid 3-O-beta-D-glucuronide; Quillaic acid 3-O-beta-D-galactosyl-1,2-beta-D-glucuronide; Quillaic acid 3-O-beta-D-xylosyl-1,3-(beta-D-galactosyl-1,2)-beta-D-glucuronide; Quillaic acid 3-O-alpha-L-rhamnosyl-1,3-(beta-D-galactosyl-1,2)-beta-D-glucuronide; Quillaic acid 3-O-beta-D-xylosyl-1,3-(beta-D-galactosyl-1,2)-beta-D-glucuronide-28-O-beta-D-fucoside; Quillaic acid 3-O-alpha-L-rhamnosyl-1,3-(beta-D-galactosyl-1,2)-beta-D-glucuronide-28-O-beta-D-fucoside; Quillaic acid 3-O-beta-D-xylosyl-1,3-(beta-D-galactosyl-1,2)-beta-D-glucuronide-28-O-alpha-L-rhamnosyl-1,2-beta-D-fucoside; Quillaic acid 3-O-alpha-L-rhamnosyl-1,3-(beta-D-galactosyl-1,2)-beta-D-glucuronide-28-O-alpha-L-rhamnosyl-1,2-beta-D-fucoside; Quillaic acid 3-O-beta-D-xylosyl-1,3-(beta-D-galactosyl-1,2)-beta-D-glucuronide-28-O-beta-D-xylosyl-1,4-alpha-L-rhamnosyl-1,2-beta-D-fucoside; Quillaic acid 3-O-alpha-L-rhamnosyl-1,3-(beta-D-galactosyl-1,2)-beta-D-glucuronide-28-O-beta-D-xylosyl-1,4-alpha-L-rhamnosyl-1,2-beta-D-fucoside; Quillaic acid 3-O-beta-D-xylosyl-1,3-(beta-D-galactosyl-1,2)-beta-D-glucuronide-28-O-beta-D-xylosyl-1,3-beta-D-xylosyl-1,4-alpha-L-rhamnosyl-1,2-beta-D-fucoside; Quillaic acid 3-O-alpha-L-rhamnosyl-1,3-(beta-D-galactosyl-1,2)-beta-D-glucuronide-28-O-beta-D-xylosyl-1,3-beta-D-xylosyl-1,4-alpha-L-rhamnosyl-1,2-beta-D-fucoside; Quillaic acid 3-O-beta-D-xylosyl-1,3-(beta-D-galactosyl-1,2)-beta-D-glucuronide-28-O-beta-D-apiosyl-1,3-beta-D-xylosyl-1,4-alpha-L-rhamnosyl-1,2-beta-D-fucoside; Quillaic acid 3-O-alpha-L-rhamnosyl-1,3-(beta-D-galactosyl-1,2)-beta-D-glucuronide-28-O-beta-D-apiosyl-1,3-beta-D-xylosyl-1,4-alpha-L-rhamnosyl-1,2-beta-D-fucoside; Quillaic acid 3-O-beta-D-xylosyl-1,3-(beta-D-galactosyl-1,2)-beta-D-glucuronide 28-O-beta-D-apiosyl-1,3-beta-D-xylosyl-1,4-(beta-D-glucosyl-1,3)-alpha-L-rhamnosyl-1,2-(alpha-L-rhamnosyl-1,3)-4-O-acetyl-beta-D-fucoside

Name of this pathway: Biosynthesis of various plant secondary metabolites - Paenibacillus kyungheensis
KEGG pathway pka00999
Class: Metabolism > Biosynthesis of other secondary metabolites

## Related pathways
Glycolysis / Gluconeogenesis; Citrate cycle (TCA cycle); Cysteine and methionine metabolism; Phenylalanine, tyrosine and tryptophan biosynthesis; Terpenoid backbone biosynthesis
